ABC transporters - Solimonas sp. K1W22B-7
KEGG pathway sok02010
Organism: Solimonas sp. K1W22B-7 (Prokaryotes > Bacteria > other Gammaproteobacteria > Solimonas)
Derived from the reference map by orthology, which does not show that the pathway is active here.
Only part of this genome's gene assignments is listed here.
Class: Environmental Information Processing > Membrane transport

## Interactions and regulation (reference wiring, genes placed by orthology)
  Key: -> activation, -| inhibition, => induced expression, =| repressed expression, --- binding, -+- dissociation, ..> indirect effect, -/- lost interaction, ... state change.
  Sulfate/Thiosulfate is linked to the complex of cysA + cysW + cysT + D0B54_08815 [cysP] (relation type not given)
  Orthophosphate is linked to the complex of pstA + pstS (relation type not given)
  Nitrate/Nitrite/Cyanate is linked to ntrB (relation type not given)
  Molybdate is linked to D0B54_13605 [modB] (relation type not given)
  Lipoprotein is linked to lolD (relation type not given)
  Putrescine is linked to potA (relation type not given)
  Lipopolysaccharide is linked to the complex of lptB + lptG + lptF (relation type not given)
  Heme is linked to the complex of ccmA + ccmB (relation type not given)
  L-Valine/L-Leucine/L-Isoleucine is linked to D0B54_09105 [livK] (relation type not given)
  Urea is linked to the complex of urtE + urtD + urtC + urtB + urtA (relation type not given)
  Oligopeptide is linked to oppB (relation type not given)
  Phospholipid is linked to mlaE (relation type not given)
  D-Rhamnose is linked to the complex of D0B54_18795 [rhaP] + rhaS (relation type not given)

## Genes
  D0B54_09105: branched-chain amino acid ABC transporter substrate-binding protein [K01999]
  D0B54_13605: molybdate ABC transporter permease [K02018]
  pstA (D0B54_10360): phosphate transport system permease protein [K02038]
  pstS (D0B54_10345): phosphate ABC transporter substrate-binding protein PstS family protein [K02040]
  cysA (D0B54_08800): sulfate/thiosulfate transport system ATP-binding protein [K02045; EC 7.3.2.3]
  cysT (D0B54_08810): sulfate/thiosulfate transport system permease protein [K02046]
  cysW (D0B54_08805): sulfate/thiosulfate transport system permease protein [K02047]
  D0B54_08815: sulfate ABC transporter substrate-binding protein [K02048]
  mlaE (D0B54_17115): lipid asymmetry maintenance ABC transporter permease subunit MlaE [K02066]
  ccmA (D0B54_13320): heme exporter protein A [K02193; EC 7.6.2.5]
  ccmB (D0B54_13315): heme exporter protein B [K02194]
  ccmD (D0B54_13305): heme exporter protein D [K02196]
  lptB (D0B54_04785): lipopolysaccharide export system ATP-binding protein [K06861; EC 7.5.2.5]
  lptF (D0B54_13895): lipopolysaccharide export system permease protein [K07091]
  lolD (D0B54_14140): lipoprotein-releasing system ATP-binding protein [K09810; EC 7.6.2.-]
  ftsX (D0B54_20765): cell division transport system permease protein [K09811]
  ftsE (D0B54_20760): cell division transport system ATP-binding protein [K09812]
  rhaS (D0B54_18805): rhamnose transport system substrate-binding protein [K10559]
  D0B54_18795: ABC transporter permease [K10560]
  potA (D0B54_06745): putrescine transport system ATP-binding protein [K11076; EC 7.6.2.16]
  msbA (D0B54_10695): ATP-binding cassette, subfamily B, bacterial MsbA [K11085; EC 7.5.2.6]
  lptG (D0B54_13890): lipopolysaccharide export system permease protein [K11720]
  urtA (D0B54_02015): urea transport system substrate-binding protein [K11959]
  urtB (D0B54_02010): urea transport system permease protein [K11960]
  urtC (D0B54_02005): urea transport system permease protein [K11961]
  urtD (D0B54_02000): urea transport system ATP-binding protein [K11962]
  urtE (D0B54_01995): urea transport system ATP-binding protein [K11963]
  ntrB (D0B54_06835): nitrate/nitrite transport system permease protein [K15577]
  oppB (D0B54_19850): oligopeptide transport system permease protein [K15581]
  D0B54_08830: sulfate ABC transporter substrate-binding protein [K23163]
